L-proline biosynthesis in Thalassococcus halodurans

Class: Amino-acid biosynthesis. Proteins placed by automatic annotation (unreviewed entries).

Sub-pathway: L-glutamate 5-semialdehyde from L-glutamate
Step 1 of 2: glutamate 5-kinase (EC 2.7.2.11). Genes: proB (SAMN04488045_1732, A0A1H5X5W9)
  L-glutamate + ATP = L-glutamyl 5-phosphate + ADP [RHEA:14877]
Step 2 of 2: glutamate-5-semialdehyde dehydrogenase (EC 1.2.1.41). Genes: proA (SAMN04488045_1731, A0A1H5X747)
  L-glutamate 5-semialdehyde + phosphate + NADP(+) = L-glutamyl 5-phosphate + NADPH + H(+) [RHEA:19541]

Sub-pathway: L-proline from L-glutamate 5-semialdehyde
Step 1 of 1: pyrroline-5-carboxylate reductase (EC 1.5.1.2). Genes: proC (SAMN04488045_2973, A0A1H6ALD4)
  L-proline + NADP(+) = (S)-1-pyrroline-5-carboxylate + NADPH + 2 H(+) [RHEA:14109]
  L-proline + NAD(+) = (S)-1-pyrroline-5-carboxylate + NADH + 2 H(+) [RHEA:14105]
